Citrate cycle (TCA cycle) - Micromonospora robiginosa
KEGG pathway mfeu00020
Organism: Micromonospora robiginosa (Prokaryotes > Bacteria > Actinomycetota > Micromonospora)
The steps and any description are KEGG's general ones. This genome's genes are matched to them by orthology.
Class: Metabolism > Carbohydrate metabolism

The citrate cycle (TCA cycle, Krebs cycle) is an important aerobic pathway for the final steps of the oxidation of carbohydrates and fatty acids. The cycle starts with acetyl-CoA, the activated form of acetate, derived from glycolysis and pyruvate oxidation for carbohydrates and from beta oxidation of fatty acids. The two-carbon acetyl group in acetyl-CoA is transferred to the four-carbon compound of oxaloacetate to form the six-carbon compound of citrate. In a series of reactions two carbons in citrate are oxidized to CO2 and the reaction pathway supplies NADH for use in the oxidative phosphorylation and other metabolic processes. The pathway also supplies important precursor metabolites including 2-oxoglutarate. At the end of the cycle the remaining four-carbon part is transformed back to oxaloacetate. According to the genome sequence data, many organisms seem to lack genes for the full cycle, but contain genes for specific segments.

## Citrate cycle (TCA cycle, Krebs cycle) (module M00009, complete in this genome)
1. Acetyl-CoA + Oxaloacetate <=> Citrate. Citrate + CoA <=> Acetyl-CoA + H2O + Oxaloacetate (R00351, EC 2.3.3.1). Catalysed by citrate synthase: H1D33_09365, H1D33_19330.
2. Citrate <=> Isocitrate. Citrate <=> cis-Aconitate + H2O (R01325, EC 4.2.1.3). Catalysed by aconitate hydratase: H1D33_26920. Then: Isocitrate <=> cis-Aconitate + H2O (R01900, EC 4.2.1.3). Catalysed by aconitate hydratase: H1D33_26920. Alternatively: Citrate <=> Isocitrate (R01324, EC 4.2.1.3). Catalysed by aconitate hydratase: H1D33_26920.
3. Isocitrate => 2-Oxoglutarate. Isocitrate + NADP+ <=> Oxalosuccinate + NADPH + H+ (R01899, EC 1.1.1.42). Catalysed by isocitrate dehydrogenase: H1D33_02305. Then: Oxalosuccinate <=> 2-Oxoglutarate + CO2 (R00268, EC 1.1.1.42). Catalysed by isocitrate dehydrogenase: H1D33_02305. Alternatively: Isocitrate + NADP+ <=> 2-Oxoglutarate + CO2 + NADPH + H+ (R00267, EC 1.1.1.42). Catalysed by isocitrate dehydrogenase: H1D33_02305.
4. 2-Oxoglutarate + Enzyme N6-(lipoyl)lysine => [Dihydrolipoyllysine-residue succinyltransferase] S-succinyldihydrolipoyllysine. 2-Oxoglutarate + Thiamin diphosphate <=> 3-Carboxy-1-hydroxypropyl-ThPP + CO2 (R00621, EC 1.2.4.2). Catalysed by multifunctional 2-oxoglutarate metabolism enzyme: H1D33_01605. Then: 3-Carboxy-1-hydroxypropyl-ThPP + Enzyme N6-(lipoyl)lysine <=> [Dihydrolipoyllysine-residue succinyltransferase] S-succinyldihydrolipoyllysine + Thiamin diphosphate (R03316, EC 1.2.4.2). Catalysed by multifunctional 2-oxoglutarate metabolism enzyme: H1D33_01605. Alternatively: 2-Oxoglutarate + Enzyme N6-(lipoyl)lysine <=> [Dihydrolipoyllysine-residue succinyltransferase] S-succinyldihydrolipoyllysine + CO2 (R01700, EC 1.2.4.2). Catalysed by multifunctional 2-oxoglutarate metabolism enzyme: H1D33_01605.
5. [Dihydrolipoyllysine-residue succinyltransferase] S-succinyldihydrolipoyllysine <=> Succinyl-CoA + Enzyme N6-(dihydrolipoyl)lysine. Succinyl-CoA + Enzyme N6-(dihydrolipoyl)lysine <=> CoA + [Dihydrolipoyllysine-residue succinyltransferase] S-succinyldihydrolipoyllysine (R02570, EC 2.3.1.61). Catalysed by multifunctional 2-oxoglutarate metabolism enzyme: H1D33_01605.
6. Enzyme N6-(dihydrolipoyl)lysine <=> Enzyme N6-(lipoyl)lysine. Enzyme N6-(dihydrolipoyl)lysine + NAD+ <=> Enzyme N6-(lipoyl)lysine + NADH + H+ (R07618, EC 1.8.1.4). Catalysed by dihydrolipoyl dehydrogenase: lpdA (H1D33_28575).
  Alternative to steps 4-5: 2-Oxoglutarate <=> Succinyl-CoA. 2 Reduced ferredoxin + Succinyl-CoA + CO2 + 2 H+ <=> 2 Oxidized ferredoxin + 2-Oxoglutarate + CoA (R01197, EC 1.2.7.11, 1.2.7.3). Catalysed by 2-oxoglutarate/2-oxoacid ferredoxin oxidoreductase subunit alpha: H1D33_09920; 2-oxoglutarate/2-oxoacid ferredoxin oxidoreductase subunit beta: H1D33_09915.
7. Succinyl-CoA <=> Succinate. ATP + Succinate + CoA <=> ADP + Orthophosphate + Succinyl-CoA (R00405, EC 6.2.1.5). Catalysed by succinyl-CoA synthetase alpha subunit: sucD (H1D33_02385); succinyl-CoA synthetase beta subunit: sucC (H1D33_02390).
8. Succinate <=> Fumarate. Quinone + Succinate <=> Hydroquinone + Fumarate (R02164, EC 1.3.5.1). Catalysed by succinate dehydrogenase flavoprotein subunit: H1D33_02145, H1D33_16780; succinate dehydrogenase iron-sulfur subunit: H1D33_02150, H1D33_16775; succinate dehydrogenase cytochrome b subunit: H1D33_16785.
9. Fumarate <=> (S)-Malate. (S)-Malate <=> Fumarate + H2O (R01082, EC 4.2.1.2). Catalysed by fumarate hydratase, class I: H1D33_05075; fumarate hydratase, class II: H1D33_05065.
10. (S)-Malate <=> Oxaloacetate. (S)-Malate + NAD+ <=> Oxaloacetate + NADH + H+ (R00342, EC 1.1.1.37). Catalysed by malate dehydrogenase: mdh (H1D33_02315).

## Pyruvate oxidation, pyruvate => acetyl-CoA (module M00307, complete in this genome)
1. Pyruvate + Thiamin diphosphate => 2-(alpha-Hydroxyethyl)thiamine diphosphate. Pyruvate + Thiamin diphosphate <=> 2-(alpha-Hydroxyethyl)thiamine diphosphate + CO2 (R00014, EC 1.2.4.1). Catalysed by pyruvate dehydrogenase E1 component: H1D33_13180, aceE (H1D33_29100).
2. 2-(alpha-Hydroxyethyl)thiamine diphosphate + Enzyme N6-(lipoyl)lysine <=> [Dihydrolipoyllysine-residue acetyltransferase] S-acetyldihydrolipoyllysine + Thiamin diphosphate (R03270, EC 1.2.4.1). Catalysed by pyruvate dehydrogenase E1 component: H1D33_13180, aceE.
3. [Dihydrolipoyllysine-residue acetyltransferase] S-acetyldihydrolipoyllysine <=> Acetyl-CoA + Enzyme N6-(dihydrolipoyl)lysine. Acetyl-CoA + Enzyme N6-(dihydrolipoyl)lysine <=> CoA + [Dihydrolipoyllysine-residue acetyltransferase] S-acetyldihydrolipoyllysine (R02569, EC 2.3.1.12). Catalysed by pyruvate dehydrogenase E2 component (dihydrolipoyllysine-residue acetyltransferase): sucB (H1D33_28580).
  Alternative to steps 1-3: Pyruvate => Acetyl-CoA. Pyruvate + CoA + NAD+ <=> Acetyl-CoA + CO2 + NADH + H+ (R00209, EC 1.2.1.104). Catalysed by pyruvate dehydrogenase E1 component: H1D33_13180, aceE; dihydrolipoyl dehydrogenase: lpdA; pyruvate dehydrogenase E2 component (dihydrolipoyllysine-residue acetyltransferase): sucB. Alternatively: 2 Reduced ferredoxin + Acetyl-CoA + CO2 + 2 H+ <=> 2 Oxidized ferredoxin + Pyruvate + CoA (R01196, EC 1.2.7.11). Catalysed by 2-oxoglutarate/2-oxoacid ferredoxin oxidoreductase subunit alpha: H1D33_09920; 2-oxoglutarate/2-oxoacid ferredoxin oxidoreductase subunit beta: H1D33_09915.
4. Enzyme N6-(dihydrolipoyl)lysine <=> Enzyme N6-(lipoyl)lysine. Reaction R07618 (lpdA), as in step 6 of module M00009.

## Further reactions
  Oxaloacetate => Phosphoenolpyruvate. GTP + Oxaloacetate <=> GDP + Phosphoenolpyruvate + CO2 (R00431, EC 4.1.1.32). Catalysed by phosphoenolpyruvate carboxykinase (GTP): H1D33_10875.
  Oxaloacetate => Phosphoenolpyruvate. ITP + Oxaloacetate <=> IDP + Phosphoenolpyruvate + CO2 (R00726, EC 4.1.1.32). Catalysed by phosphoenolpyruvate carboxykinase (GTP): H1D33_10875.

## Compounds on the reference map, across all species
Pyruvate; Acetyl-CoA; 2-Oxoglutarate; Oxaloacetate; Succinate; Thiamin diphosphate; Phosphoenolpyruvate; Succinyl-CoA; Fumarate; (S)-Malate; Citrate; Isocitrate; cis-Aconitate; 2-(alpha-Hydroxyethyl)thiamine diphosphate; Oxalosuccinate; 3-Carboxy-1-hydroxypropyl-ThPP; Enzyme N6-(lipoyl)lysine; Enzyme N6-(dihydrolipoyl)lysine; [Dihydrolipoyllysine-residue succinyltransferase] S-succinyldihydrolipoyllysine; [Dihydrolipoyllysine-residue acetyltransferase] S-acetyldihydrolipoyllysine

## Modules complete in this genome
  Citrate cycle, first carbon oxidation, oxaloacetate => 2-oxoglutarate (M00010)
  Citrate cycle, second carbon oxidation, 2-oxoglutarate => oxaloacetate (M00011)
  Gluconeogenesis, oxaloacetate => fructose-6P (M00003)
  Citrate cycle (TCA cycle, Krebs cycle) (M00009)
  Pyruvate oxidation, pyruvate => acetyl-CoA (M00307)

## Related pathways
  Glycolysis / Gluconeogenesis; Ascorbate and aldarate metabolism; Fatty acid biosynthesis; Fatty acid degradation; Oxidative phosphorylation; Arginine biosynthesis; Alanine, aspartate and glutamate metabolism; Valine, leucine and isoleucine degradation; Tyrosine metabolism; D-Amino acid metabolism; Glyoxylate and dicarboxylate metabolism
